UMP biosynthesis via salvage pathway in Thermogemmatispora tikiterensis

Class: Pyrimidine metabolism. Proteins placed by automatic annotation (unreviewed entries).

Sub-pathway: UMP from uracil
Step 1 of 1: uracil phosphoribosyltransferase (EC 2.4.2.9). Genes: A4R35_12870 (A0A328VJT6)
  UMP + diphosphate = 5-phospho-alpha-D-ribose 1-diphosphate + uracil [RHEA:13017]
